Cationic antimicrobial peptide (CAMP) resistance - Pseudodesulfovibrio mercurii
KEGG pathway ddn01503
Organism: Pseudodesulfovibrio mercurii (Prokaryotes > Bacteria > Thermodesulfobacteriota > Pseudodesulfovibrio)
The steps and any description are KEGG's general ones. This genome's genes are matched to them by orthology.
Only part of this genome's gene assignments is listed here.
Class: Human Diseases > Drug resistance: antimicrobial

Cationic antimicrobial peptides (CAMPs) play an important role in host defense against microbial infection and are key components of the innate immune response. These are found among all classes of life ranging from prokaryotes to humans. In addition to the natural peptides, thousands of synthetic variants have been produced. CAMPs weaken the integrity of the bacterial inner and outer membranes and subsequently kill bacterial cells. On the other hand, bacteria have developed a number of mechanisms against CAMPs. These resistance mechanisms include decreased affinity to CAMPs by substitution of anionic cell surface constituents with cationic molecules; biosynthesis and crosslinking of cell envelope components; external trapping mechanisms that bind or neutralize the CAMPs by direct secretion of proteins, or the release of CAMPs binding molecules from the host cell surface; membrane efflux pumps; and production of peptidases.

Interactions and regulation (reference wiring, genes placed by orthology)
* DND132_1150 [acrA]/DND132_2128 [acrA]/DND132_2860 [acrA] binds DND132_1149 [acrB]/DND132_2859 [acrB].
* The complex of DND132_1150 [acrA]/DND132_2128 [acrA]/DND132_2860 [acrA] + DND132_1149 [acrB]/DND132_2859 [acrB] binds DND132_0741 [tolC].
* DND132_0623 [lpxA] activates KDO2-lipid A.

Genes
* DND132_0623: acyl-(acyl-carrier-protein)--UDP-N-acetylglucosamine O-acyltransferase [K00677; EC 2.3.1.129]
* DND132_1917: cell wall hydrolase/autolysin [K01448; EC 3.5.1.28]
* DND132_1150: efflux transporter, RND family, MFP subunit [K03585]
* DND132_2128: efflux transporter, RND family, MFP subunit [K03585]
* DND132_2860: efflux transporter, RND family, MFP subunit [K03585]
* DND132_1913: peptidyl-prolyl cis-trans isomerase cyclophilin type [K03767; EC 5.2.1.8]
* DND132_3180: protease Do [K04771; EC 3.4.21.107]
* DND132_2349: integral membrane sensor signal transduction histidine kinase [K07640; EC 2.7.13.3]
* DND132_0741: outer membrane efflux protein [K12340]
* DND132_1149: transporter, hydrophobe/amphiphile efflux-1 (HAE1) family [K18138]
* DND132_2859: transporter, hydrophobe/amphiphile efflux-1 (HAE1) family [K18138]
